A KEGG organism pathway
Organism: Corynebacterium amycolatum (Prokaryotes > Bacteria > Actinomycetota > Corynebacterium)
Genes are placed on KEGG's reference pathway by orthology. The organism may not use every step.

[Reactions]
Succinate + Quinone => Fumarate + Hydroquinone. Quinone + Succinate <=> Hydroquinone + Fumarate (R02164, EC 1.3.5.1). Catalysed by succinate dehydrogenase flavoprotein subunit: I6I65_08815; succinate dehydrogenase iron-sulfur subunit: I6I65_08820; succinate dehydrogenase cytochrome b subunit: I6I65_08810.

[Other genes on the map]
I6I65_02885: NAD(P)/FAD-dependent oxidoreductase [K03885; EC 1.6.5.9]
I6I65_03960: ubiquinol-cytochrome c reductase iron-sulfur subunit [K03890; EC 7.1.1.8]
I6I65_03965: cytochrome bc complex cytochrome b subunit [K03891; EC 7.1.1.8]
I6I65_03955: c-type cytochrome [K03889; EC 7.1.1.8]
I6I65_02430: protoheme IX farnesyltransferase [K02257; EC 2.5.1.141]
I6I65_03975: cytochrome c oxidase subunit 4 [K27109; EC 7.1.1.9]
I6I65_03950: heme-copper oxidase subunit III [K02276; EC 7.1.1.9]
ctaD (I6I65_10360): cytochrome c oxidase subunit I [K02274; EC 7.1.1.9]
I6I65_03980: cytochrome c oxidase subunit II [K02275; EC 7.1.1.9]
I6I65_02435: heme A synthase [K02259; EC 1.17.99.9]
I6I65_00795: F0F1 ATP synthase subunit alpha [K02111; EC 7.1.2.2, 7.2.2.1]
atpD (I6I65_00805): F0F1 ATP synthase subunit beta [K02112; EC 7.1.2.2, 7.2.2.1]
I6I65_00800: F0F1 ATP synthase subunit gamma [K02115]
I6I65_00790: F0F1 ATP synthase subunit delta [K02113]
I6I65_00810: F0F1 ATP synthase subunit epsilon [K02114]
atpB (I6I65_00775): F0F1 ATP synthase subunit A [K02108]
I6I65_00785: F0F1 ATP synthase subunit B [K02109]
I6I65_00780: ATP synthase F0 subunit C [K02110]
I6I65_06285: inorganic diphosphatase [K01507; EC 3.6.1.1]
ppk2 (I6I65_05020): polyphosphate kinase 2 [K22468; EC 2.7.4.34]
ppk2 (I6I65_06315): polyphosphate kinase 2 [K22468; EC 2.7.4.34]

This pathway is Oxidative phosphorylation - Corynebacterium amycolatum.
KEGG pathway camc00190
Class: Metabolism > Energy metabolism

[Modules complete in this genome]
Cytochrome bc1 complex respiratory unit (M00151)
Cytochrome c oxidase, prokaryotes (M00155)
F-type ATPase, prokaryotes and chloroplasts (M00157)
